Organism: Polaribacter reichenbachii. Proteins placed by automatic annotation (unreviewed entries).

Sub-pathway: protoheme from protoporphyrin-IX
Step 1 of 1: protoporphyrin ferrochelatase (EC 4.98.1.1); coproporphyrin ferrochelatase (EC 4.99.1.9). Genes: hemH (LPB301_17245, A0A1B8TPC3)
  heme b + 2 H(+) = protoporphyrin IX + Fe(2+) [RHEA:22584]
  Fe-coproporphyrin III + 2 H(+) = coproporphyrin III + Fe(2+) [RHEA:49572]

Pathway: protoheme biosynthesis (porphyrin-containing compound metabolism) in Polaribacter reichenbachii.
